MapMan bin: RNA processing > RNA modification > adenosine deamination > TAD2-TAD3 tRNA adenosine deaminase complex > component TAD2
Species: Acer truncatum
Database: MapMan bin assignment (PLAZA 5.0)
Identifier: 16.5.1.2.1
Parent bin: RNA processing > RNA modification > adenosine deamination > TAD2-TAD3 tRNA adenosine deaminase complex

Genes assigned to this bin (1):
- Atru.chr12.1654
